Spermidine biosynthesis in Marinifilum breve

Class: Amine and polyamine biosynthesis. Proteins placed by automatic annotation (unreviewed entries).

Sub-pathway: spermidine from putrescine
Step 1 of 1: spermidine synthase (EC 2.5.1.16). Genes: speE (DF185_17935, A0A2V3ZU89)
  S-adenosyl 3-(methylsulfanyl)propylamine + putrescine = S-methyl-5'-thioadenosine + spermidine + H(+) [RHEA:12721]
